MapMan bin: Multi-process regulation > Programmed Cell Death (PCD) system > vacuole-mediated cell death > metacaspase-like regulator (MCP1)
Species: Daucus carota
Database: MapMan bin assignment (PLAZA 5.0)
Identifier: 27.2.4.2
Parent bin: Multi-process regulation > Programmed Cell Death (PCD) system > vacuole-mediated cell death

Genes assigned to this bin (4):
- DCAR_004003
- DCAR_018068
- DCAR_015794
- DCAR_021863
